Organism: Carica papaya
Source: MapMan bin assignment (PLAZA 5.0)

Genes assigned to this bin (1):
- Cpa.g.sc28.134

MapMan bin: Secondary metabolism > terpenoids > carotenoid biosynthesis > carotenes > lycopene epsilon cyclase (LCY-e)
Identifier: 9.1.6.1.5
Parent bin: Secondary metabolism > terpenoids > carotenoid biosynthesis > carotenes
